AGORA2 Providencia rettgeri Dmel1: Nucleotide sugar metabolism
Organism: Providencia rettgeri Dmel1
5 reactions and 8 genes.
Reactions are grouped by the subsystem they have in other AGORA2 strains.

1. GTP:alpha-D-glucose-1-phosphate guanylyltransferase
   D-Glucose 1-phosphate + GTP + H+ → GDP-glucose + Diphosphate  (cytoplasm)
   Genes: WP_004909578.1 or OOC_RS08005

2. CDP-3,6-dideoxy-D-glucose 2-epimerase
   CDP-3,6-dideoxy-D-glucose ⇌ CDP-3,6-dideoxy-D-mannose  (cytoplasm)
   Genes: OOC_RS02920

3. ADP:glucose-1-phosphate adenylyltransferase
   ADP + D-Glucose 1-phosphate + H+ ⇌ ADP alpha-D-glucoside(2-) + phosphate  (cytoplasm)
   Genes: WP_004913885.1

4. Glucose-1-Phosphate Thymidylyltransferase, EC 2.7.7.24
   dTTP + D-Glucose 1-phosphate + H+ → dTDP-glucose(2-) + Diphosphate  (cytoplasm)
   Genes: WP_004907301.1 or OOC_RS02935

5. DTDPglucose 4, 6-Dehydratase, EC 4.2.1.46
   dTDP-glucose(2-) → dTDP-4-dehydro-6-deoxy-alpha-D-glucose(2-) + H2O  (cytoplasm)
   Genes: OOC_RS02930 or WP_004907297.1